A KEGG organism pathway
Organism: Nocardia mangyaensis (Prokaryotes > Bacteria > Actinomycetota > Nocardia)
Derived from the reference map by orthology, which does not show that the pathway is active here.

Reactions:
L-4-Hydroxyphenylglycine + L-Arginine + L-Serine => Nocardicin G. 5 ATP + 3 L-4-Hydroxyphenylglycine + L-Arginine + L-Serine + H2O <=> 5 AMP + 5 Diphosphate + Nocardicin G + L-4-Hydroxyphenylglycyl-L-arginine (R10880). Catalysed by MbtH protein: BOX37_02510, BOX37_28955.
L-Aspartate => 4-Phospho-L-aspartate. ATP + L-Aspartate <=> ADP + 4-Phospho-L-aspartate (R00480, EC 2.7.2.4). Catalysed by aspartate kinase: BOX37_01420, BOX37_10385.
Sulfate => Adenylyl sulfate. ATP + Sulfate <=> Diphosphate + Adenylyl sulfate (R00529, EC 2.7.7.4). Catalysed by bifunctional enzyme CysN/CysC: BOX37_16515; sulfate adenylyltransferase subunit 1: BOX37_07030; sulfate adenylyltransferase subunit 2: BOX37_07035, BOX37_16510.
Pyruvate + L-Aspartate 4-semialdehyde => (2S,4S)-4-Hydroxy-2,3,4,5-tetrahydrodipicolinate. L-Aspartate 4-semialdehyde + Pyruvate <=> (2S,4S)-4-Hydroxy-2,3,4,5-tetrahydrodipicolinate + H2O (R10147, EC 4.3.3.7). Catalysed by 4-hydroxy-tetrahydrodipicolinate synthase: BOX37_14940, BOX37_20945.
(2S,4S)-4-Hydroxy-2,3,4,5-tetrahydrodipicolinate => 2,3,4,5-Tetrahydrodipicolinate. 2,3,4,5-Tetrahydrodipicolinate + NAD+ + H2O <=> (2S,4S)-4-Hydroxy-2,3,4,5-tetrahydrodipicolinate + NADH + H+ (R04198, EC 1.17.1.8). Catalysed by 4-hydroxy-tetrahydrodipicolinate reductase: BOX37_14810, BOX37_20985.
(2S,4S)-4-Hydroxy-2,3,4,5-tetrahydrodipicolinate => 2,3,4,5-Tetrahydrodipicolinate. 2,3,4,5-Tetrahydrodipicolinate + NADP+ + H2O <=> (2S,4S)-4-Hydroxy-2,3,4,5-tetrahydrodipicolinate + NADPH + H+ (R04199, EC 1.17.1.8). Catalysed by 4-hydroxy-tetrahydrodipicolinate reductase: BOX37_14810, BOX37_20985.

Other genes on the map:
BOX37_01425: aspartate-semialdehyde dehydrogenase [K00133; EC 1.2.1.11]

The pathway described above: Monobactam biosynthesis - Nocardia mangyaensis
KEGG pathway nsl00261
Class: Metabolism > Biosynthesis of other secondary metabolites

Monobactams are beta-lactam antibiotics containing a monocyclic beta-lactam nucleus, which is structurally different from penicillin and cephalosporin core structures with another fused ring. This diagram shows biosynthesis of nocardicin A, a naturally occurring monobactam, via the pentapeptide formed by condensation of L-4-hydroxyphenylglycine (L-pHPG), L-arginine and L-serine. Other naturally occurring monobactams are also shown but the biosynthetic pathway is not yet fully characterized. Sulfazecin and other 3-aminomonobactamic acid derivatives are derived from serine or threonine, and tabtoxinine-beta-lactam is a phytotoxin. Aztreonam, a synthetic monobactam originally isolated as SQ 26,180 from Chromobacterium violaceum, is the first clinically used monobactam.
